Organism: Salix purpurea
Source: PlantRegMap
Method: promoter scan with the factor's binding motif, no further support

Genes with the motif in their promoter (279):
SapurV1A.0001s0290, SapurV1A.0001s0420, SapurV1A.0002s0170, SapurV1A.0002s0650, SapurV1A.0002s0890, SapurV1A.0004s1320, SapurV1A.0006s0210, SapurV1A.0006s0270, SapurV1A.0006s0300, SapurV1A.0006s0330, SapurV1A.0006s0970, SapurV1A.0006s1190, SapurV1A.0009s1320, SapurV1A.0011s0230, SapurV1A.0013s1100, SapurV1A.0015s0640, SapurV1A.0016s0380, SapurV1A.0016s0980, SapurV1A.0016s1330, SapurV1A.0017s0680, SapurV1A.0017s0740, SapurV1A.0019s0310, SapurV1A.0019s0640, SapurV1A.0020s0480, SapurV1A.0024s0340,
SapurV1A.0024s0460, SapurV1A.0024s0710, SapurV1A.0025s0010, SapurV1A.0025s0540, SapurV1A.0025s0940, SapurV1A.0027s0450, SapurV1A.0030s0020, SapurV1A.0030s0300, SapurV1A.0031s0430, SapurV1A.0032s0440, SapurV1A.0033s0240, SapurV1A.0034s0330, SapurV1A.0036s0590, SapurV1A.0038s0180, SapurV1A.0038s0560, SapurV1A.0039s0720, SapurV1A.0040s0320, SapurV1A.0041s0050, SapurV1A.0044s0610, SapurV1A.0044s0630, SapurV1A.0046s0220, SapurV1A.0050s0720, SapurV1A.0050s0730, SapurV1A.0052s0710, SapurV1A.0056s0710,
SapurV1A.0057s0520, SapurV1A.0062s0040, SapurV1A.0065s0680, SapurV1A.0071s0540, SapurV1A.0074s0240, SapurV1A.0074s0310, SapurV1A.0076s0130, SapurV1A.0076s0140, SapurV1A.0076s0320, SapurV1A.0077s0520, SapurV1A.0081s0020, SapurV1A.0082s0270, SapurV1A.0083s0250, SapurV1A.0084s0110, SapurV1A.0088s0370, SapurV1A.0088s0620, SapurV1A.0094s0130, SapurV1A.0099s0200, SapurV1A.0102s0160, SapurV1A.0102s0210, SapurV1A.0106s0110, SapurV1A.0107s0150, SapurV1A.0107s0380, SapurV1A.0110s0070, SapurV1A.0119s0350,
SapurV1A.0121s0070, SapurV1A.0130s0080, SapurV1A.0139s0260, SapurV1A.0141s0140, SapurV1A.0142s0300, SapurV1A.0147s0210, SapurV1A.0152s0270, SapurV1A.0160s0240, SapurV1A.0160s0260, SapurV1A.0162s0450, SapurV1A.0166s0350, SapurV1A.0176s0360, SapurV1A.0186s0140, SapurV1A.0193s0170, SapurV1A.0195s0090, SapurV1A.0195s0260, SapurV1A.0195s0270, SapurV1A.0200s0440, SapurV1A.0201s0240, SapurV1A.0206s0390, SapurV1A.0212s0200, SapurV1A.0213s0280, SapurV1A.0219s0020, SapurV1A.0219s0290, SapurV1A.0220s0360,
SapurV1A.0220s0430, SapurV1A.0233s0160, SapurV1A.0248s0220, SapurV1A.0252s0240, SapurV1A.0252s0300, SapurV1A.0253s0140, SapurV1A.0256s0140, SapurV1A.0258s0210, SapurV1A.0259s0020, SapurV1A.0261s0050, SapurV1A.0266s0340, SapurV1A.0281s0360, SapurV1A.0290s0020, SapurV1A.0292s0040, SapurV1A.0294s0220, SapurV1A.0296s0090, SapurV1A.0302s0120, SapurV1A.0309s0160, SapurV1A.0318s0090, SapurV1A.0321s0340, SapurV1A.0321s0350, SapurV1A.0321s0360, SapurV1A.0333s0340, SapurV1A.0341s0170, SapurV1A.0344s0270,
SapurV1A.0348s0270, SapurV1A.0350s0070, SapurV1A.0356s0050, SapurV1A.0361s0250, SapurV1A.0364s0280, SapurV1A.0371s0340, SapurV1A.0371s0400, SapurV1A.0374s0110, SapurV1A.0389s0260, SapurV1A.0394s0070, SapurV1A.0395s0230, SapurV1A.0404s0040, SapurV1A.0404s0180, SapurV1A.0407s0130, SapurV1A.0411s0060, SapurV1A.0411s0150, SapurV1A.0412s0140, SapurV1A.0412s0150, SapurV1A.0416s0100, SapurV1A.0418s0130, SapurV1A.0420s0260, SapurV1A.0428s0130, SapurV1A.0430s0140, SapurV1A.0433s0050, SapurV1A.0444s0070,
SapurV1A.0446s0050, SapurV1A.0449s0020, SapurV1A.0453s0140, SapurV1A.0456s0180, SapurV1A.0456s0260, SapurV1A.0464s0050, SapurV1A.0468s0260, SapurV1A.0470s0020, SapurV1A.0476s0140, SapurV1A.0498s0210, SapurV1A.0500s0010, SapurV1A.0501s0060, SapurV1A.0503s0050, SapurV1A.0518s0280, SapurV1A.0520s0150, SapurV1A.0528s0040, SapurV1A.0529s0150, SapurV1A.0530s0100, SapurV1A.0532s0060, SapurV1A.0539s0180, SapurV1A.0542s0190, SapurV1A.0543s0120, SapurV1A.0554s0190, SapurV1A.0554s0270, SapurV1A.0569s0040,
SapurV1A.0573s0210, SapurV1A.0575s0140, SapurV1A.0578s0130, SapurV1A.0624s0130, SapurV1A.0624s0140, SapurV1A.0635s0180, SapurV1A.0651s0080, SapurV1A.0662s0090, SapurV1A.0672s0180, SapurV1A.0676s0120, SapurV1A.0677s0010, SapurV1A.0693s0150, SapurV1A.0700s0110, SapurV1A.0708s0080, SapurV1A.0709s0120, SapurV1A.0717s0130, SapurV1A.0719s0050, SapurV1A.0724s0150, SapurV1A.0736s0080, SapurV1A.0742s0140, SapurV1A.0754s0130, SapurV1A.0758s0060, SapurV1A.0758s0110, SapurV1A.0762s0050, SapurV1A.0764s0090,
SapurV1A.0775s0130, SapurV1A.0793s0010, SapurV1A.0801s0120, SapurV1A.0805s0120, SapurV1A.0842s0090, SapurV1A.0889s0030, SapurV1A.0928s0150, SapurV1A.0934s0020, SapurV1A.0943s0010, SapurV1A.0957s0080, SapurV1A.0970s0100, SapurV1A.0978s0090, SapurV1A.0985s0070, SapurV1A.1028s0030, SapurV1A.1034s0090, SapurV1A.1038s0050, SapurV1A.1048s0080, SapurV1A.1055s0050, SapurV1A.1079s0070, SapurV1A.1096s0090, SapurV1A.1134s0060, SapurV1A.1139s0040, SapurV1A.1159s0010, SapurV1A.1202s0090, SapurV1A.1217s0050,
SapurV1A.1235s0050, SapurV1A.1239s0010, SapurV1A.1257s0110, SapurV1A.1300s0090, SapurV1A.1326s0030, SapurV1A.1336s0050, SapurV1A.1409s0070, SapurV1A.1420s0040, SapurV1A.1422s0030, SapurV1A.1446s0010, SapurV1A.1502s0010, SapurV1A.1531s0030, SapurV1A.1543s0030, SapurV1A.1617s0030, SapurV1A.1650s0010, SapurV1A.1652s0020, SapurV1A.1667s0020, SapurV1A.1713s0050, SapurV1A.1733s0030, SapurV1A.1773s0060, SapurV1A.1868s0010, SapurV1A.1870s0070, SapurV1A.1941s0010, SapurV1A.1980s0040, SapurV1A.2325s0020,
SapurV1A.2325s0030, SapurV1A.2511s0010, SapurV1A.2642s0010, SapurV1A.2716s0020, SapurV1A.2739s0020, SapurV1A.3074s0010, SapurV1A.3432s0020, SapurV1A.3510s0010, SapurV1A.3635s0010, SapurV1A.3646s0010, SapurV1A.3952s0010, SapurV1A.4074s0010, SapurV1A.4195s0010, SapurV1A.4247s0010, SapurV1A.4298s0010, SapurV1A.4473s0010, SapurV1A.4703s0010, SapurV1A.4710s0010, SapurV1A.5001s0010, SapurV1A.5138s0010, SapurV1A.5356s0010, SapurV1A.5706s0010, SapurV1A.5733s0010, SapurV1A.5760s0010, SapurV1A.5977s0010,
SapurV1A.6065s0010, SapurV1A.6247s0010, SapurV1A.6276s0020, SapurV1A.6497s0010

Regulon: SapurV1A.0118s0110 targets
